L-lysine biosynthesis via DAP pathway in Sodalis glossinidius str. 'morsitans'

Class: Amino-acid biosynthesis. Proteins placed by automatic annotation (unreviewed entries).

Sub-pathway: (S)-tetrahydrodipicolinate from L-aspartate
Step 1 of 4: aspartate kinase (EC 2.7.2.4). Genes: SG2147 (Q2NR03)
  L-aspartate + ATP = 4-phospho-L-aspartate + ADP [RHEA:23776]
Step 1 of 4: aspartate kinase (EC 2.7.2.4); homoserine dehydrogenase (EC 1.1.1.3). Genes: SG0404 (Q2NVZ6)
  L-aspartate + ATP = 4-phospho-L-aspartate + ADP [RHEA:23776]
  L-homoserine + NAD(+) = L-aspartate 4-semialdehyde + NADH + H(+) [RHEA:15757]
  L-homoserine + NADP(+) = L-aspartate 4-semialdehyde + NADPH + H(+) [RHEA:15761]
Step 2 of 4: aspartate-semialdehyde dehydrogenase (EC 1.2.1.11). Genes: asd (SG2330, Q2NQH0)
  L-aspartate 4-semialdehyde + phosphate + NADP(+) = 4-phospho-L-aspartate + NADPH + H(+) [RHEA:24284]

Sub-pathway: L-lysine from DL-2,6-diaminopimelate
Step 1 of 1: diaminopimelate decarboxylase (EC 4.1.1.20). Genes: lysA (SG1988, Q2NRG2)
  meso-2,6-diaminopimelate + H(+) = L-lysine + CO2 [RHEA:15101]
